Purine nucleoside salvage in Fulvimonas soli

Class: Purine metabolism. Proteins placed by automatic annotation (unreviewed entries).

Member: S-methyl-5'-thioinosine phosphorylase (EC 2.4.2.44). Genes: C7456_101404 (A0A316II38)
  S-methyl-5'-thioinosine + phosphate = 5-(methylsulfanyl)-alpha-D-ribose 1-phosphate + hypoxanthine [RHEA:30643]
